Pathway: Tyrosine metabolism - Synechococcus sp. CB0101
KEGG pathway sync00350
Organism: Synechococcus sp. CB0101 (Prokaryotes > Bacteria > Cyanobacteriota > Synechococcus)
Genes are placed on KEGG's reference pathway by orthology. The organism may not use every step.
Class: Metabolism > Amino acid metabolism

## Reactions
L-Tyrosine <=> 3-(4-Hydroxyphenyl)pyruvate. L-Tyrosine + 2-Oxoglutarate <=> 3-(4-Hydroxyphenyl)pyruvate + L-Glutamate (R00734, EC 2.6.1.1, 2.6.1.9). Catalysed by aspartate aminotransferase: CB0101_01580; histidinol-phosphate aminotransferase: CB0101_14985.
3-(4-Hydroxyphenyl)pyruvate <=> 2-Hydroxy-3-(4-hydroxyphenyl)propenoate (R03342, EC 5.3.2.1). Catalysed by phenylpyruvate tautomerase: CB0101_02095.

## Compounds on the reference map, across all species
Pyruvate; Succinate; L-Tyrosine; Fumarate; Phenol; Acetoacetate; Succinate semialdehyde; 3,4-Dihydroxy-L-phenylalanine; Tyramine; Hydroquinone; Homogentisate; L-Noradrenaline; 2,5-Dihydroxybenzoate; 4-Hydroxyphenylacetate; L-Adrenaline; 4-Coumarate; Dopaquinone; 4-Maleylacetoacetate; 3,5-Diiodo-L-tyrosine; 4-Fumarylacetoacetate; 3,4-Dihydroxyphenylacetate; 3-(4-Hydroxyphenyl)pyruvate; Maleic acid; L-Dopachrome; Thyroxine; Rosmarinate; Maleylpyruvate; N-Methyltyramine; Triiodothyronine; 3-Fumarylpyruvate; 3-Iodo-L-tyrosine; 2-Oxohept-3-enedioate; 4-Chlorophenylacetate; Dopamine; 4-Hydroxyphenylacetaldehyde; (R)-3-(4-Hydroxyphenyl)lactate; 3,4-Dihydroxyphenylacetaldehyde; 3-(3,4-Dihydroxyphenyl)pyruvate; 5-Carboxy-2-oxohept-3-enedioate; 5,6-Dihydroxyindole-2-carboxylate; 5-Carboxymethyl-2-hydroxymuconate; 3-Amino-3-(4-hydroxyphenyl)propanoate; 2-Hydroxy-5-carboxymethylmuconate semialdehyde; 4-(L-Alanin-3-yl)-2-hydroxy-cis,cis-muconate 6-semialdehyde; 5-(L-Alanin-3-yl)-2-hydroxy-cis,cis-muconate 6-semialdehyde; 4-Hydroxyphenylacetyl-CoA; 2-Hydroxy-3-(4-hydroxyphenyl)propenoate; 3,4-Dihydroxyphenylethyleneglycol; 3,4-Dihydroxymandelaldehyde; 5,6-Dihydroxyindole; Indole-5,6-quinone; 3,4-Dihydroxymandelate; 3-Methoxy-4-hydroxyphenylacetaldehyde; Homovanillate; 3-Methoxy-4-hydroxyphenylglycolaldehyde; 3-Methoxy-4-hydroxymandelate; Gentisate aldehyde; 3-Methoxytyramine; L-Metanephrine; L-Normetanephrine; 3-Hydroxyphenylacetate; 3-Methoxy-4-hydroxyphenylethyleneglycol; 4-Hydroxyphenylacetylglutamic acid; p-Hydroxyphenylacetylglycine; 2-Hydroxyhepta-2,4-dienedioate; 2-Carboxy-2,3-dihydro-5,6-dihydroxyindole; 4-Hydroxyphenylethanol; Salidroside; Stizolobate; Stizolobinate; Hordenine; 2,4-Dihydroxyhept-2-enedioate; 3,4-Dihydroxyphenylpropanoate; Cysteinyldopa; Phaeomelanin; Eumelanin; 5,6-Indolequinone-2-carboxylic acid; (R)-3-(3,4-Dihydroxyphenyl)lactate

## Related pathways
Citrate cycle (TCA cycle); Phenylalanine metabolism; Phenylalanine, tyrosine and tryptophan biosynthesis; Pyruvate metabolism; Butanoate metabolism
